L-cysteine biosynthesis in Hanseniaspora valbyensis NRRL Y-1626

Class: Amino-acid biosynthesis. Proteins placed by automatic annotation (unreviewed entries).

Sub-pathway: L-cysteine from L-homocysteine and L-serine
Step 1 of 2: cystathionine beta-synthase (EC 4.2.1.22). Genes: HANVADRAFT_52941 (A0A1B7TD01)
  L-homocysteine + L-serine = L,L-cystathionine + H2O [RHEA:10112]
